Organism: Lupinus angustifolius

Inferred computationally, by protein orthology, from the curated rice pathway; names of forms and residue numbers follow that pathway's proteins.

Steps:

Step 1: Lipid-A-disaccharide synthase
Reaction: 2,3-bis(3-hydroxymyristoyl)-beta-D-glucosaminyl 1-phosphate + UDP-2,3-bis(3-hydroxymyristoyl)glucosamine => lipid A disaccharide + UDP
Compartment: cytosol
Enzyme or catalyst: LOC109361559, lipid-A-disaccharide synthase activity (EC 2.4.1.182)
Where:
  2,3-bis(3-hydroxymyristoyl)-beta-D-glucosaminyl 1-phosphate = lipid X
  UDP-2,3-bis(3-hydroxymyristoyl)glucosamine = UDP-2,3-bis(3-hydroxytetradecanoyl)-D-glucosamine
  lipid A disaccharide = 2,3,2',3'-tetrakis(3-hydroxytetradecanoyl)-alpha-D-glucosaminyl-1,6-beta-D-glucosamine 1-phosphate

Genes (1): LOC109361559

Pathway: Lipid-A-precursor biosynthesis
Plant Reactome R-LAN-1119323

Parent pathway: Fatty acid and lipid metabolism